# Protein biosynthesis > organelle machinery > plastidial ribosome > large ribosomal subunit proteome > component psRPL36

Organism: Miscanthus sinensis
Source: MapMan bin assignment (PLAZA 5.0)

Genes assigned to this bin (1):
- Misin07G308200

Identifier: 17.7.2.1.31
Parent bin: Protein biosynthesis > organelle machinery > plastidial ribosome > large ribosomal subunit proteome
